Nucleotide excision repair - Propioniciclava sp. MC1595
KEGG pathway brt03420
Organism: Propioniciclava sp. MC1595 (Prokaryotes > Bacteria > Actinomycetota > Propioniciclava)
Genes are placed on KEGG's reference pathway by orthology. The organism may not use every step.
Class: Genetic Information Processing > Replication and repair

Genes:
mfd (J4N02_13030): transcription-repair coupling factor [K03723; EC 5.6.2.4]
uvrA (J4N02_05790): excinuclease ABC subunit UvrA [K03701]
uvrB (J4N02_05765): excinuclease ABC subunit UvrB [K03702]
uvrC (J4N02_05805): excinuclease ABC subunit UvrC [K03703]
pcrA (J4N02_06155): DNA helicase PcrA [K03657; EC 5.6.2.4]
J4N02_09375: UvrD-helicase domain-containing protein [K03657; EC 5.6.2.4]
J4N02_09415: ATP-dependent helicase [K03657; EC 5.6.2.4]
polA (J4N02_05700): DNA polymerase I [K02335; EC 2.7.7.7]
ligA (J4N02_08990): NAD-dependent DNA ligase LigA [K01972; EC 6.5.1.2]
